Protein modification > phosphorylation > CK protein kinase superfamily
Olea europaea, MapMan bin assignment (PLAZA 5.0)

Identifier: 18.4.4
Parent bin: Protein modification > phosphorylation
Child terms with annotated genes: Protein modification > phosphorylation > CK protein kinase superfamily > protein kinase (CKL) (16); Protein modification > phosphorylation > CK protein kinase superfamily > protein kinase (MLK) (6)

Protein modification > phosphorylation > CK protein kinase superfamily > protein kinase (CKL) (16):
Oeu041604.1, Oeu052041.1, Oeu039949.1, Oeu055237.1, Oeu003264.2, Oeu005089.2, Oeu035735.1, Oeu002251.1, Oeu033948.1, Oeu064595.2, Oeu017815.1, Oeu059159.1, Oeu033804.2, Oeu027296.1, Oeu009701.1, Oeu002492.3

Protein modification > phosphorylation > CK protein kinase superfamily > protein kinase (MLK) (6):
Oeu012403.3, Oeu050601.1, Oeu003215.1, Oeu024505.1, Oeu038812.2, Oeu026794.1
